Cysteine Metabolism in Oblitimonas alkaliphila B4199
Subsystem of EMBL GEMs Oblitimonas alkaliphila B4199, a genome-scale metabolic model of Oblitimonas alkaliphila B4199. It holds 11 reactions and 14 genes.
The model file names no subsystems; reactions are grouped by the subsystem or pathway that their identifiers have in BiGG, VMH, KEGG or MetaCyc, so a group may be only a fragment of its pathway.

reaction | equation | compartment | EC | gene rule | PMID
AMPTASECG: Alanyl aminopeptidase (cys-gly) | Cys-Gly + H2O → L-Cysteine + Glycine | cytosol | 3.4.13.18 | AKN87_RS11695 or AKN87_RS01210 or pepN | -
AHSERL4: Cysteine synthase  Thiosulfate | O-Acetyl-L-serine + Reduced thioredoxin + Thiosulfate ⇌ Acetate + L-Cysteine + H+ + Sulfite + Oxidized thioredoxin | cytosol | 2.5.1.47, 2.5.1.49, 4.2.99.8 | - | -
CYSDSF: Cysteine desulfurase | L-Cysteine → L-Alanine + Sulfur | cytosol | - | AKN87_RS11695 | -
SADT2: Sulfate adenyltransferase | ATP + GTP + H2O + Sulfate → Adenosine 5'-phosphosulfate + GDP + Phosphate + Diphosphate | cytosol | 2.7.7.4 | tuf or (AKN87_RS09235 and cysD) | -
ADSK: Adenylyl-sulfate kinase | Adenosine 5'-phosphosulfate + ATP → ADP + H+ + 3'-Phosphoadenylyl sulfate | cytosol | 2.7.1.25 | apbC or (AKN87_RS09235 and cysD) | -
PAPSR: Phosphoadenylyl-sulfate reductase (thioredoxin) | 3'-Phosphoadenylyl sulfate + Reduced thioredoxin → 2 H+ + Adenosine 3',5'-bisphosphate + Sulfite + Oxidized thioredoxin | cytosol | 1.8.4.8 | trxA | -
BPNT: 3',5'-bisphosphate nucleotidase | H2O + Adenosine 3',5'-bisphosphate → AMP + Phosphate | cytosol | 3.1.3.7 | WP_053103670.1 | -
PAPSR2: Phosphoadenylyl-sulfate reductase (glutaredoxin) | Glutaredoxin (reduced) + 3'-Phosphoadenylyl sulfate → Glutaredoxin (oxidized) + 2 H+ + Adenosine 3',5'-bisphosphate + Sulfite | cytosol | 1.8.4.8 | grxD or grxC | -
SCYSSL: S-sulfo-L-cysteine sulfite lyase | 2 Reduced glutathione + S-Sulfo-L-cysteine → L-Cysteine + Oxidized glutathione + H+ + Sulfite | cytosol | - | - | -
SERAT: Serine O-acetyltransferase | Acetyl-CoA + L-Serine ⇌ O-Acetyl-L-serine + CoA | cytosol | 2.3.1.30 | cysE | -
CYSS: Cysteine synthase | O-Acetyl-L-serine + Hydrogen sulfide → Acetate + L-Cysteine + H+ | cytosol | 2.5.1.65 | cysM or cysK | -